Organism: Phalacrocorax carbo. Proteins placed by automatic annotation (unreviewed entries).

Sub-pathway: hypotaurine from L-cysteine
Step 1 of 2: cysteine dioxygenase (EC 1.13.11.20). Genes: N336_11571 (A0A093QNQ6)
  L-cysteine + O2 = 3-sulfino-L-alanine + H(+) [RHEA:20441]

Pathway: taurine biosynthesis (organosulfur biosynthesis) in Phalacrocorax carbo.
